# Phenylalanine, tyrosine and tryptophan biosynthesis - Halobacillus amylolyticus
KEGG pathway hamy00400
Organism: Halobacillus amylolyticus (Prokaryotes > Bacteria > Bacilli > Halobacillus)
The steps and any description are KEGG's general ones. This genome's genes are matched to them by orthology.
Class: Metabolism > Amino acid metabolism

[Tryptophan biosynthesis, chorismate => tryptophan (module M00023, complete in this genome)]
Step 1: Chorismate => Anthranilate. Chorismate + Ammonia <=> Anthranilate + Pyruvate + H2O (R00985, EC 4.1.3.27). Catalysed by anthranilate synthase component I: trpE (MUO15_07930); anthranilate synthase component II: MUO15_15745. Alternatively: Chorismate + L-Glutamine <=> Anthranilate + Pyruvate + L-Glutamate (R00986, EC 4.1.3.27). Catalysed by anthranilate synthase component I: trpE; anthranilate synthase component II: MUO15_15745.
Step 2: Anthranilate <=> N-(5-Phospho-D-ribosyl)anthranilate. N-(5-Phospho-D-ribosyl)anthranilate + Diphosphate <=> Anthranilate + 5-Phospho-alpha-D-ribose 1-diphosphate (R01073, EC 2.4.2.18). Catalysed by anthranilate phosphoribosyltransferase: trpD (MUO15_07925).
Step 3: N-(5-Phospho-D-ribosyl)anthranilate <=> 1-(2-Carboxyphenylamino)-1-deoxy-D-ribulose 5-phosphate (R03509, EC 5.3.1.24). Catalysed by phosphoribosylanthranilate isomerase: MUO15_07915.
Step 4: 1-(2-Carboxyphenylamino)-1-deoxy-D-ribulose 5-phosphate <=> Indoleglycerol phosphate. 1-(2-Carboxyphenylamino)-1-deoxy-D-ribulose 5-phosphate <=> Indoleglycerol phosphate + CO2 + H2O (R03508, EC 4.1.1.48). Catalysed by indole-3-glycerol phosphate synthase: trpC (MUO15_07920).
Step 5: Indoleglycerol phosphate <=> L-Tryptophan. L-Serine + Indoleglycerol phosphate <=> L-Tryptophan + D-Glyceraldehyde 3-phosphate + H2O (R02722, EC 4.2.1.20). Catalysed by tryptophan synthase alpha chain: trpA (MUO15_07905); tryptophan synthase beta chain: trpB (MUO15_07910).

[Shikimate pathway, phosphoenolpyruvate + erythrose-4P => chorismate (module M00022, partly present)]
Step 1: Phosphoenolpyruvate + D-Erythrose 4-phosphate => 2-Dehydro-3-deoxy-D-arabino-heptonate 7-phosphate. Phosphoenolpyruvate + D-Erythrose 4-phosphate + H2O <=> 2-Dehydro-3-deoxy-D-arabino-heptonate 7-phosphate + Orthophosphate (R01826, EC 2.5.1.54). Catalysed by 3-deoxy-7-phosphoheptulonate synthase / chorismate mutase: MUO15_20525.
Step 2: 2-Dehydro-3-deoxy-D-arabino-heptonate 7-phosphate => 3-Dehydroquinate. Reaction R03083. No gene is listed for this step.
Step 3: 3-Dehydroquinate <=> 3-Dehydroshikimate. 3-Dehydroquinate <=> 3-Dehydroshikimate + H2O (R03084, EC 4.2.1.10). Catalysed by 3-dehydroquinate dehydratase I: aroD (MUO15_10850).
Step 4: 3-Dehydroshikimate <=> Shikimate. Shikimate + NADP+ <=> 3-Dehydroshikimate + NADPH + H+ (R02413, EC 1.1.1.25). Catalysed by shikimate dehydrogenase: aroE (MUO15_01520).
Step 5: Shikimate => Shikimate 3-phosphate. ATP + Shikimate <=> ADP + Shikimate 3-phosphate (R02412, EC 2.7.1.71). Catalysed by shikimate kinase: MUO15_01990, MUO15_10875.
Step 6: Shikimate 3-phosphate <=> 5-O-(1-Carboxyvinyl)-3-phosphoshikimate. Phosphoenolpyruvate + Shikimate 3-phosphate <=> Orthophosphate + 5-O-(1-Carboxyvinyl)-3-phosphoshikimate (R03460, EC 2.5.1.19). Catalysed by 3-phosphoshikimate 1-carboxyvinyltransferase: aroA (MUO15_02820), aroA (MUO15_05025).
Step 7: 5-O-(1-Carboxyvinyl)-3-phosphoshikimate => Chorismate. 5-O-(1-Carboxyvinyl)-3-phosphoshikimate <=> Chorismate + Orthophosphate (R01714, EC 4.2.3.5). Catalysed by chorismate synthase: aroC (MUO15_02795).

[Phenylalanine biosynthesis, chorismate => phenylpyruvate => phenylalanine (module M00024, partly present)]
Step 1: Chorismate <=> Prephenate (R01715, EC 5.4.99.5). Catalysed by chorismate mutase: aroH (MUO15_02805); chorismate mutase: MUO15_01130; 3-deoxy-7-phosphoheptulonate synthase / chorismate mutase: MUO15_20525.
Step 2: Prephenate => Phenylpyruvate. Prephenate <=> Phenylpyruvate + H2O + CO2 (R01373, EC 4.2.1.51). Catalysed by prephenate dehydratase: pheA (MUO15_01135).
Step 3: Phenylpyruvate <=> L-Phenylalanine. L-Phenylalanine + 2-Oxoglutarate <=> Phenylpyruvate + L-Glutamate (R00694, EC 2.6.1.1, 2.6.1.9). Catalysed by aspartate aminotransferase: MUO15_02940; histidinol-phosphate aminotransferase: hisC (MUO15_02810).

[Tyrosine biosynthesis, chorismate => HPP => tyrosine (module M00025, partly present)]
Step 1: Chorismate <=> Prephenate. Reaction R01715 (aroH, MUO15_01130, MUO15_20525), as in step 1 of module M00024.
Step 2: Prephenate <=> 3-(4-Hydroxyphenyl)pyruvate. Prephenate + NAD+ <=> 3-(4-Hydroxyphenyl)pyruvate + CO2 + NADH + H+ (R01728, EC 1.3.1.12). Catalysed by prephenate dehydrogenase: MUO15_02815.
Step 3: 3-(4-Hydroxyphenyl)pyruvate <=> L-Tyrosine. L-Tyrosine + 2-Oxoglutarate <=> 3-(4-Hydroxyphenyl)pyruvate + L-Glutamate (R00734, EC 2.6.1.1, 2.6.1.9). Catalysed by aspartate aminotransferase: MUO15_02940; histidinol-phosphate aminotransferase: hisC.

[Further reactions]
L-Arogenate => L-Phenylalanine. L-Arogenate <=> L-Phenylalanine + H2O + CO2 (R00691, EC 4.2.1.51). Catalysed by prephenate dehydratase: pheA.
Indoleglycerol phosphate <=> Indole. Indoleglycerol phosphate <=> Indole + D-Glyceraldehyde 3-phosphate (R02340, EC 4.2.1.20). Catalysed by tryptophan synthase alpha chain: trpA; tryptophan synthase beta chain: trpB.
Indole => L-Tryptophan. L-Serine + Indole <=> L-Tryptophan + H2O (R00674, EC 4.2.1.20). Catalysed by tryptophan synthase alpha chain: trpA; tryptophan synthase beta chain: trpB.
L-Phenylalanine => Phenylpyruvate. L-Phenylalanine + H2O + Oxygen <=> Phenylpyruvate + Ammonia + Hydrogen peroxide (R00689, EC 1.4.3.2). Catalysed by L-amino-acid oxidase: MUO15_05890.
L-Tyrosine => 3-(4-Hydroxyphenyl)pyruvate. L-Tyrosine + H2O + Oxygen <=> 3-(4-Hydroxyphenyl)pyruvate + Ammonia + Hydrogen peroxide (R00729, EC 1.4.3.2). Catalysed by L-amino-acid oxidase: MUO15_05890.

[Modules complete in this genome]
Tryptophan biosynthesis, chorismate => tryptophan (M00023)
